Target: Grik3
Organism: Mus musculus (translated from human by orthology)
Evidence: text mining, prediction, high-throughput screens or automatic expansion of pathway diagrams; not curated as such by hand
Identifier: B1AS29
Protein name: Glutamate receptor ionotropic, kainate 3

Text-mined or predicted regulation:
1. Tp53 (Cellular tumor antigen p53) regulates transcription of Grik3 [PAZAR, DoRothEA confidence D; PMID 21394211]
2. Transcription factors without a cited paper, each regulates transcription of Grik3: Ahr, Ascl1, Esrra, Klf9, Prdm14, Znf143, Znf24, Znf263 [ReMap, DoRothEA confidence D]; Cebpa, E2f1, Egr1, Esr1, Foxa1, Gata2, Gata3, Hnf4a, Stat1 [PAZAR, DoRothEA confidence D]; Ctcf, Mitf, Tfap2c [PAZAR, ReMap, DoRothEA confidence B]; Sox2 [ARACNe-GTEx, PAZAR, DoRothEA confidence D]; Suz12 [ENCODE-proximal]